Organism: Punica granatum
Source: MapMan bin assignment (PLAZA 5.0)

CTDK-I protein kinase complex (4):
PGR119G0324, PGR119G0247, PGR004G1493, PGR004G2675

Group-I phosphatase (2):
PGR042G1575, PGR004G2712

Phosphatase (1):
PGR102G0086

Group-III phosphatase (2):
PGR044G0895, PGR119G0358

MapMan bin: RNA biosynthesis > RNA polymerase II-dependent transcription > RNA polymerase-II phosphorylation/dephosphorylation
Identifier: 15.3.2
Parent bin: RNA biosynthesis > RNA polymerase II-dependent transcription
Child terms with annotated genes: RNA biosynthesis > RNA polymerase II-dependent transcription > RNA polymerase-II phosphorylation/dephosphorylation > CTDK-I protein kinase complex (4); RNA biosynthesis > RNA polymerase II-dependent transcription > RNA polymerase-II phosphorylation/dephosphorylation > group-I phosphatase (2); RNA biosynthesis > RNA polymerase II-dependent transcription > RNA polymerase-II phosphorylation/dephosphorylation > group-II phosphatase (1); RNA biosynthesis > RNA polymerase II-dependent transcription > RNA polymerase-II phosphorylation/dephosphorylation > group-III phosphatase (2)
